Organism: Homo sapiens

Components:
UBL4B (Ubiquitin-like protein 4B, UniProt Q8N7F7)
ANKZF1 (tRNA endonuclease ANKZF1, UniProt Q9H8Y5)

hu.MAP: huMAP3_01053.1
Evidence: machine learning method evidence used in automatic assertion (ECO:0008004)

Complex: Predicted complex ANKZF1-UBL4B
Complex Portal accession: CPX-11981